CoA synthesis in Salmonella bongori BCW 1556
Subsystem of AGORA2 Salmonella bongori BCW 1556, a genome-scale metabolic model of Salmonella bongori BCW 1556, version 2.01. It holds 11 reactions and 10 genes.

1. 3-methyl-2-oxobutanoate hydroxymethyltransferase, EC 2.1.2.11
   3-methyl-2-oxobutanoate + Water + 5,10-Methylenetetrahydrofolate → 2-Dehydropantoate + 5,6,7,8-Tetrahydrofolate  (cytosol)
   Genes: AJK17_RS11150

2. 2 dehydropantoate 2 reductase, EC 1.1.1.169
   2-Dehydropantoate + proton + Nicotinamide adenine dinucleotide phosphate - reduced ⇌ Nicotinamide adenine dinucleotide phosphate + (R)-Pantoate  (cytosol)
   Genes: AJK17_RS10480 or AJK17_RS13915

3. pantothenate synthase, EC 6.3.2.1
   beta-alanine + ATP + (R)-Pantoate → AMP + proton + (R)-Pantothenate + Diphosphate  (cytosol)
   Genes: AJK17_RS11145

4. Pantothenate Kinase, EC 2.7.1.33
   ATP + (R)-Pantothenate → D-4-Phosphopantothenate + ADP + proton  (cytosol)
   Genes: AJK17_RS21755

5. Phosphopantothenate-Cysteine Ligase, EC 6.3.2.-, 6.3.2.5
   D-4-Phosphopantothenate + ATP + L-cysteine → N-((R)-4-Phosphopantothenoyl)-L-cysteine + AMP + proton + Diphosphate  (cytosol)
   Genes: AJK17_RS00240

6. Phosphopantothenoylcysteine Decarboxylase, EC 4.1.1.36
   N-((R)-4-Phosphopantothenoyl)-L-cysteine + proton → Carbon dioxide + Pantetheine 4-phosphate  (cytosol)
   Genes: AJK17_RS00240 and AJK17_RS00240

7. Phosphopantetheine Adenylyltransferase (Ec 2.7.7.3)
   ATP + proton + Pantetheine 4-phosphate → Dephospho-CoA + Diphosphate  (cytosol)
   Genes: AJK17_RS00265

8. Dephospho Coenzyme A Kinase, EC 2.7.1.24
   ATP + Dephospho-CoA → ADP + Coenzyme A + proton  (cytosol)
   Genes: AJK17_RS10925

9. (R)-4-Phosphopantothenate:L-Cysteine Ligase Ec:6.3.2.5
   D-4-Phosphopantothenate + CTP + L-cysteine → N-((R)-4-Phosphopantothenoyl)-L-cysteine + CMP + proton + Diphosphate  (cytosol)
   Genes: AJK17_RS00240

10. acyl-carrier protein synthase, EC 2.7.8.7
   apoprotein + Coenzyme A → acyl carrier protein + proton + adenosine 3,5-bismonophosphate(4-)  (cytosol)
   Genes: AJK17_RS12205

11. [acyl-carrier-protein] phosphodiesterase, EC 3.1.4.14
   acyl carrier protein + Water → apoprotein + proton + Pantetheine 4-phosphate  (cytosol)
   Genes: AJK17_RS04255

Genes: AJK17_RS12205, AJK17_RS04255, AJK17_RS10925, AJK17_RS10480, AJK17_RS13915, AJK17_RS11150, AJK17_RS11145, AJK17_RS21755, AJK17_RS00240, AJK17_RS00265